Organism: Pseudobacter ginsenosidimutans. Proteins placed by automatic annotation (unreviewed entries).

Sub-pathway: CoA from (R)-pantothenate
Step 1 of 5: pantothenate kinase (EC 2.7.1.33). Genes: coaX (EV199_3896, A0A4Q7MT19)
  (R)-pantothenate + ATP = (R)-4'-phosphopantothenate + ADP + H(+) [RHEA:16373]
Step 3 of 5: phosphopantothenoylcysteine decarboxylase (EC 4.1.1.36); phosphopantothenate--cysteine ligase (CTP) (EC 6.3.2.5). Genes: coaBC (EV199_4710, A0A4Q7MKR5)
  N-[(R)-4-phosphopantothenoyl]-L-cysteine + H(+) = (R)-4'-phosphopantetheine + CO2 [RHEA:16793]
  (R)-4'-phosphopantothenate + L-cysteine + CTP = N-[(R)-4-phosphopantothenoyl]-L-cysteine + CMP + diphosphate + H(+) [RHEA:19397]
Step 4 of 5: pantetheine-phosphate adenylyltransferase (EC 2.7.7.3). Genes: coaD (EV199_2403, A0A4Q7N621)
  (R)-4'-phosphopantetheine + ATP + H(+) = 3'-dephospho-CoA + diphosphate [RHEA:19801]
Step 5 of 5: dephospho-CoA kinase (EC 2.7.1.24). Genes: coaE (EV199_5778, A0A4Q7MDZ5)
  3'-dephospho-CoA + ATP = ADP + CoA + H(+) [RHEA:18245]

Pathway: coenzyme A biosynthesis (cofactor biosynthesis) in Pseudobacter ginsenosidimutans.
